Organism: Rhinolophus ferrumequinum. Proteins placed by automatic annotation (unreviewed entries).

Sub-pathway: L-glutamate from L-proline
Step 2 of 2: L-glutamate gamma-semialdehyde dehydrogenase (EC 1.2.1.88). Genes: ALDH4A1 (A0A671FF84)
  L-glutamate 5-semialdehyde + NAD(+) + H2O = L-glutamate + NADH + 2 H(+) [RHEA:30235]

Pathway: L-proline degradation into L-glutamate (amino-acid degradation) in Rhinolophus ferrumequinum.
